# Starch and sucrose metabolism - Pseudoalteromonas aliena
KEGG pathway paln00500
Organism: Pseudoalteromonas aliena (Prokaryotes > Bacteria > other Gammaproteobacteria > Pseudoalteromonas)
Derived from the reference map by orthology, which does not show that the pathway is active here.
Only part of this genome's gene assignments is listed here.
Class: Metabolism > Carbohydrate metabolism

Glycogen biosynthesis, glucose-1P => glycogen/starch (module M00854, complete in this genome):
Step 1: D-Glucose 1-phosphate => UDP-glucose. UTP + D-Glucose 1-phosphate <=> Diphosphate + UDP-glucose (R00289, EC 2.7.7.9). Catalysed by UTP--glucose-1-phosphate uridylyltransferase: B0W48_06015, B0W48_12205, B0W48_18620.
Step 2: UDP-glucose => Amylose. Reaction R00292.
Step 3: From the substrate of step 1: D-Glucose 1-phosphate => ADP-glucose. ATP + D-Glucose 1-phosphate <=> Diphosphate + ADP-glucose (R00948, EC 2.7.7.27). Catalysed by glucose-1-phosphate adenylyltransferase: B0W48_00920.
Step 4: ADP-glucose => Amylose. ADP-glucose + Amylose <=> ADP + Amylose (R02421, EC 2.4.1.21). Catalysed by starch synthase: B0W48_00925.
Step 5: Amylose <=> Starch (R02110, EC 2.4.1.18). Catalysed by 1,4-alpha-glucan branching enzyme: B0W48_00905.

Glycogen degradation, glycogen => glucose-6P (module M00855, complete in this genome):
Step 1: Starch => D-Glucose 1-phosphate. Starch + Orthophosphate <=> Amylose + D-Glucose 1-phosphate (R02111, EC 2.4.1.1). Catalysed by glycogen phosphorylase: B0W48_00915; 4-alpha-glucanotransferase: B0W48_00900; pullulanase: B0W48_07010.
Step 2: D-Glucose 1-phosphate <=> D-Glucose 6-phosphate (R08639, EC 5.4.2.2). Catalysed by phosphoglucomutase: B0W48_17370.

Further reactions:
  Starch => Maltodextrin. Starch + n H2O <=> (n+1) Maltodextrin (R11261, EC 3.2.1.68). Catalysed by isoamylase: B0W48_00910.
  D-Glucose => D-Glucose 6-phosphate. ATP + D-Glucose <=> ADP + D-Glucose 6-phosphate (R00299, EC 2.7.1.2). Catalysed by glucokinase: B0W48_17195.
  D-Glucose 6-phosphate <=> D-Fructose 6-phosphate (R00771, EC 5.3.1.9). Catalysed by glucose-6-phosphate isomerase: B0W48_14985.
  alpha,alpha-Trehalose => alpha,alpha'-Trehalose 6-phosphate. alpha,alpha-Trehalose + Protein N(pi)-phospho-L-histidine <=> alpha,alpha'-Trehalose 6-phosphate + Protein histidine (R02780, EC 2.7.1.201). Catalysed by sugar PTS system EIIA component: B0W48_16070.
  Starch => D-Glucose. Starch + H2O <=> D-Glucose + Starch (R01790, EC 3.2.1.3). Catalysed by glucoamylase: B0W48_16200.
  Starch <=> Dextrin + Maltose (R02112, EC 3.2.1.1). Catalysed by alpha-amylase: B0W48_11090.
  Maltose => D-Glucose. Maltose + H2O <=> 2 D-Glucose (R00028, EC 3.2.1.20). Catalysed by alpha-glucosidase: B0W48_07100, B0W48_16170, B0W48_18215.
  Maltose => Maltose 6'-phosphate. Protein N(pi)-phospho-L-histidine + Maltose <=> Protein histidine + Maltose 6'-phosphate (R04111, EC 2.7.1.208). Catalysed by sugar PTS system EIIA component: B0W48_16070.
  Maltose => D-Glucose + Amylose. Amylose + n D-Glucose <=> n Maltose (R05196, EC 2.4.1.25). Catalysed by 4-alpha-glucanotransferase: B0W48_00900.
  Dextrin => D-Glucose. Dextrin + H2O <=> D-Glucose + Dextrin (R01791, EC 3.2.1.3). Catalysed by glucoamylase: B0W48_16200.
  Maltodextrin => Maltose. Maltodextrin + H2O <=> Maltose (R11262, EC 3.2.1.1). Catalysed by alpha-amylase: B0W48_11090.
  Sucrose => D-Glucose + D-Fructose. Sucrose + H2O <=> D-Fructose + D-Glucose (R00801, EC 3.2.1.20). Catalysed by alpha-glucosidase: B0W48_07100, B0W48_16170, B0W48_18215.
  D-Fructose => D-Fructose 6-phosphate. ATP + D-Fructose <=> ADP + D-Fructose 6-phosphate (R00760, EC 2.7.1.4). Catalysed by fructokinase: B0W48_03005.
  Sucrose <=> D-Fructose + D-Glucose 1-phosphate. Sucrose + Orthophosphate <=> D-Fructose + D-Glucose 1-phosphate (R00803, EC 2.4.1.7). Catalysed by sucrose phosphorylase: B0W48_00610.
  UDP-glucose => Cellulose. UDP-glucose + Cellulose <=> UDP + Cellulose (R02889, EC 2.4.1.12). Catalysed by cellulose synthase (UDP-forming): B0W48_13210.

Modules complete in this genome:
  Glycogen degradation, glycogen => glucose-6P (M00855)
  Glycogen biosynthesis, glucose-1P => glycogen/starch (M00854)
